methylerythritol phosphate pathway I in Chlorella ohadii
Subsystem of Chlorella Ohadii GEM (fayazsoleymani/c_ohadii_GEM), a genome-scale metabolic model of Chlorella ohadii. It holds 7 reactions and 10 genes.

1. N-terminal methionine Nalpha-acetyltransferase (RXN-17853), EC 2.3.1.254
   acetyl-CoA + L-methionyl-L-glutamyl-Protein -> CoA + N-Ac-L-methionyl-L-glutamyl-Protein + H+  (cytoplasm)
   Genes: KAI7837691.1

2. 2-(7'-methylthio)heptylmalate synthase (RXNQT-4175), EC 2.3.3.17
   acetyl-CoA + 9-(methylsulfanyl)-2-oxononanoate + H2O -> CoA + 2-[(7'-methylsulfanyl)heptyl]malate + H+  (cytoplasm)
   Genes: KAI7837050.1 or KAI7837049.1
   KEGG R08644

3. lipid hydroperoxide peroxidase;Peroxiredoxin-1;peroxiredoxin;thiol peroxidase;thioredoxin-dependent peroxiredoxin (1.11.1.15-RXN), EC 1.11.1.24
   Red-Thioredoxin + Alkyl-Hydro-Peroxides -> Ox-Thioredoxin + H2O + Alcohols  (cytoplasm)
   Genes: KAI7842935.1 or KAI7841157.1 or KAI7842975.1 or KAI7844384.1
   KEGG R07180

4. nicotinate-nucleotide--5-hydroxybenzimidazole phosphoribosyltransferase (RXN-19299), EC 2.4.2.21
   5-hydroxybenzimidazole + beta-nicotinate D-ribonucleotide -> 5-hydroxybenzimidazole ribotide phosphate + nicotinate + H+  (cytoplasm)
   Genes: KAI7843044.1

5. isoleucinemdashtRNA ligase (ISOLEUCINE--TRNA-LIGASE-RXN), EC 6.1.1.5
   ATP + ILE-tRNAs + L-isoleucine -> Charged-ILE-tRNAs + AMP + diphosphate  (mitochondrion)
   Genes: KAI7846319.1
   KEGG R03656

6. pyruvate phosphate dikinase;pyruvate orthophosphate dikinase (PYRUVATEORTHOPHOSPHATE-DIKINASE-RXN), EC 2.7.9.1
   phosphate + ATP + pyruvate -> AMP + phosphoenolpyruvate + diphosphate + H+  (cytoplasm)
   Genes: KAI7845814.1
   KEGG R00206

7. tRXN_C16330_cy_en
   3-Oxo-OPC8-CoA [cytoplasm] -> 3-Oxo-OPC8-CoA [endoplasmicReticulum] Closed in the default model.